LPS lipid A biosynthesis in Cricetibacter osteomyelitidis

Class: Bacterial outer membrane biogenesis. Proteins placed by automatic annotation (unreviewed entries).

Member: UDP-N-acetylglucosamine diphosphorylase (EC 2.7.7.23); glucosamine-1-phosphate N-acetyltransferase (EC 2.3.1.157). Genes: glmU (EDC44_1041, A0A4R2TGZ5)
  N-acetyl-alpha-D-glucosamine 1-phosphate + UTP + H(+) = UDP-N-acetyl-alpha-D-glucosamine + diphosphate [RHEA:13509]
  alpha-D-glucosamine 1-phosphate + acetyl-CoA = N-acetyl-alpha-D-glucosamine 1-phosphate + CoA + H(+) [RHEA:13725]
Member: UDP-3-O-(3-hydroxymyristoyl)glucosamine N-acyltransferase (EC 2.3.1.191). Genes: lpxD (EDC44_11229, A0A4R2SZ19)
  a UDP-3-O-[(3R)-3-hydroxyacyl]-alpha-D-glucosamine + a (3R)-hydroxyacyl-[ACP] = a UDP-2-N,3-O-bis[(3R)-3-hydroxyacyl]-alpha-D-glucosamine + holo-[ACP] + H(+) [RHEA:53836]
Member: lipid-A-disaccharide synthase (EC 2.4.1.182). Genes: lpxB (EDC44_11232, A0A4V2T1V4)
  a lipid X + a UDP-2-N,3-O-bis[(3R)-3-hydroxyacyl]-alpha-D-glucosamine = a lipid A disaccharide + UDP + H(+) [RHEA:67828]
